Protoporphyrin-IX biosynthesis in Carboxydothermus pertinax

Class: Porphyrin-containing compound metabolism. Proteins placed by automatic annotation (unreviewed entries).

Sub-pathway: 5-aminolevulinate from L-glutamyl-tRNA(Glu)
Step 1 of 2: glutamyl-tRNA reductase (EC 1.2.1.70). Genes: hemA (cpu_09820, A0A1L8CU93)
  (S)-4-amino-5-oxopentanoate + tRNA(Glu) + NADP(+) = L-glutamyl-tRNA(Glu) + NADPH + H(+) [RHEA:12344]
Step 2 of 2: glutamate-1-semialdehyde 2,1-aminomutase (EC 5.4.3.8). Genes: hemL (cpu_09870, A0A1L8CUA3)
  (S)-4-amino-5-oxopentanoate = 5-aminolevulinate [RHEA:14265]

Sub-pathway: coproporphyrinogen-III from 5-aminolevulinate
Step 1 of 4: porphobilinogen synthase (EC 4.2.1.24). Genes: cpu_09850 (A0A1L8CU58)
  2 5-aminolevulinate = porphobilinogen + 2 H2O + H(+) [RHEA:24064]
Step 3 of 4: uroporphyrinogen-III synthase (EC 4.2.1.75). Genes: cpu_09840 (A0A1L8CUC6)
  hydroxymethylbilane = uroporphyrinogen III + H2O [RHEA:18965]
Step 4 of 4: uroporphyrinogen decarboxylase (EC 4.1.1.37). Genes: hemE (cpu_18620, A0A1L8CWR3)
  uroporphyrinogen III + 4 H(+) = coproporphyrinogen III + 4 CO2 [RHEA:19865]
